Organism: Capsicum annuum
Source: MapMan bin assignment (PLAZA 5.0)

Genes assigned to this bin (1):
- CAN.G311.15

MapMan bin: Photosynthesis > photophosphorylation > photosystem II > repair and reassembly cycle > assembly factor (LQY1)
Identifier: 1.1.1.4.9
Parent bin: Photosynthesis > photophosphorylation > photosystem II > repair and reassembly cycle
